UDP-N-acetyl-alpha-D-glucosamine biosynthesis in Phaeobacter porticola

Class: Nucleotide-sugar biosynthesis. Proteins placed by automatic annotation (unreviewed entries).

Sub-pathway: UDP-N-acetyl-alpha-D-glucosamine from N-acetyl-alpha-D-glucosamine 1-phosphate
Step 1 of 1: UDP-N-acetylglucosamine diphosphorylase (EC 2.7.7.23); glucosamine-1-phosphate N-acetyltransferase (EC 2.3.1.157). Genes: glmU (PhaeoP97_00995, A0A1L3I2Y5)
  N-acetyl-alpha-D-glucosamine 1-phosphate + UTP + H(+) = UDP-N-acetyl-alpha-D-glucosamine + diphosphate [RHEA:13509]
  alpha-D-glucosamine 1-phosphate + acetyl-CoA = N-acetyl-alpha-D-glucosamine 1-phosphate + CoA + H(+) [RHEA:13725]
